Organism: Citricoccus muralis P2, genome GCF_029637705.1 (Actinomycetota); 2 of 24 orthologous groups of one pathway present.

- CysG, Uroporphyrinogen-III C-methyltransferase (COG0007; EC 2.1.1.107): P8192_RS12265 (WP_278157312.1, 273 aa)
  uroporphyrinogen III + 2 S-adenosyl-L-methionine = precorrin-2 + 2 S-adenosyl-L-homocysteine + H(+)
- SirB, Sirohydrochlorin ferrochelatase (COG2138; EC 4.99.1.3): P8192_RS12280 (WP_278157315.1, 256 aa)
  (1) Co-sirohydrochlorin + 2 H(+) = sirohydrochlorin + Co(2+). (2) Co-precorrin-2 + 3 H(+) = precorrin-2 + Co(2+)
Not found in this genome: CobF (COG2243), CobJ (COG1010), CobM (COG2875), CobK (COG2099), CobL (COG2241), CobL (COG2242), CobH (COG2082), CobB (COG1797), CobN (COG1429), CobT2 (COG4547), BtuR (COG2109), PduO (COG2096), CobQ (COG1492), CbiB (COG1270), CobY (COG2266), CobU (COG2087), CobS (COG0368), CbiK (COG4822), CbiG (COG2073), CbiD (COG1903), CobT (COG2038), CbiZ (COG1865)

Pathway or system: Cobalamine/B12 biosynthesis.
